2-deoxy-D-ribose 1-phosphate degradation in Aspergillus sclerotiicarbonarius CBS 121057

Class: Carbohydrate degradation. Proteins placed by automatic annotation (unreviewed entries).

Sub-pathway: D-glyceraldehyde 3-phosphate and acetaldehyde from 2-deoxy-alpha-D-ribose 1-phosphate
Step 2 of 2: deoxyribose-phosphate aldolase (EC 4.1.2.4). Genes: BO78DRAFT_464644 (A0A319DVX6), BO78DRAFT_367428 (A0A319EC58)
  2-deoxy-D-ribose 5-phosphate = D-glyceraldehyde 3-phosphate + acetaldehyde [RHEA:12821]

Not placed at a step:
Other members. Genes: BO78DRAFT_372695 (A0A319EDX6)
